A KEGG organism pathway
Organism: Chryseobacterium cucumeris (Prokaryotes > Bacteria > Bacteroidota > Chryseobacterium)
The steps and any description are KEGG's general ones. This genome's genes are matched to them by orthology.
Only part of this genome's gene assignments is listed here.

Reactions
4-Fumarylacetoacetate => Fumarate + Acetoacetate. Acetoacetate + Fumarate <=> 4-Fumarylacetoacetate + H2O (R01364, EC 3.7.1.2). Catalysed by fumarylacetoacetase: fahA (JNG87_08300).

This pathway is Styrene degradation - Chryseobacterium cucumeris.
KEGG pathway ccuc00643
Class: Metabolism > Xenobiotics biodegradation and metabolism
